One subsystem of AGORA2 Shigella sonnei FDAARGOS 128, a genome-scale metabolic model of Shigella sonnei FDAARGOS 128, version 2.01: 15 reactions and 15 genes.

reaction | equation | compartment | EC | gene rule | PMID
arabinose-5-phosphate isomerase | D-ribulose 5-phosphate(2-) ⇌ D-Arabinose 5-phosphate | cytosol | 5.3.1.13 | Shigella_sonnei_FDAARGOS_128__.RAST.CDS.96 | -
altronate hydrolase | D-Altronate → 2-Dehydro-3-deoxy-D-gluconate + Water | cytosol | 4.2.1.7 | Shigella_sonnei_FDAARGOS_128__.RAST.CDS.206 | -
2-dehydro-3-deoxygluconokinase | 2-Dehydro-3-deoxy-D-gluconate + ATP → 2-Dehydro-3-deoxy-D-gluconate 6-phosphate + ADP + proton | cytosol | 2.7.1.178, 2.7.1.45 | Shigella_sonnei_FDAARGOS_128__.RAST.CDS.4595 | -
L-arabinose isomerase | L-arabinose ⇌ L-Ribulose | cytosol | 5.3.1.4 | Shigella_sonnei_FDAARGOS_128__.RAST.CDS.3783 | -
glucuronate isomerase (D-glucuronate) | D-glucuronate ⇌ D-Fructuronate | cytosol | 5.3.1.12 | Shigella_sonnei_FDAARGOS_128__.RAST.CDS.205 | -
Mannonate oxidoreductase | D-Mannonate + Nicotinamide adenine dinucleotide ⇌ D-Fructuronate + proton + Nicotinamide adenine dinucleotide - reduced | cytosol | 1.1.1.57 | Shigella_sonnei_FDAARGOS_128__.RAST.CDS.3933 or Shigella_sonnei_FDAARGOS_128__.RAST.CDS.2119 | -
glucuronate isomerase (D-galacturonate) | D-Galacturonate ⇌ D-Tagaturonate | cytosol | 5.3.1.12 | Shigella_sonnei_FDAARGOS_128__.RAST.CDS.205 | -
tagaturonate reductase | D-Altronate + Nicotinamide adenine dinucleotide ⇌ proton + Nicotinamide adenine dinucleotide - reduced + D-Tagaturonate | cytosol | 1.1.1.58 | Shigella_sonnei_FDAARGOS_128__.RAST.CDS.2041 | -
3-keto-L-gulonate 6-phosphate decarboxylase | 3-keto-L-gulonate-6-phosphate + proton → Carbon dioxide + L-Xylulose 5-phosphate | cytosol | 4.1.1.85 | Shigella_sonnei_FDAARGOS_128__.RAST.CDS.4038 | -
L-ribulose-5-phosphate 3-epimerase | L-Ribulose 5-phosphate ⇌ L-Xylulose 5-phosphate | cytosol | 5.1.3.22, 5.-.-.- | Shigella_sonnei_FDAARGOS_128__.RAST.CDS.4037 | -
Lacaldehyde reductase (R-propane-1,2-diol forming), NADPH | proton + (R)-lactaldehyde + Nicotinamide adenine dinucleotide phosphate - reduced ⇌ (R)-propane-1,2-diol + Nicotinamide adenine dinucleotide phosphate | cytosol | 1.1.1.21 | Shigella_sonnei_FDAARGOS_128__.RAST.CDS.1481 | -
D-mannonate hydrolyase | D-Mannonate → 2-Dehydro-3-deoxy-D-gluconate + Water | cytosol | 4.2.1.8 | Shigella_sonnei_FDAARGOS_128__.RAST.CDS.3934 | -
L-ribulose-phosphate 4-epimerase | L-Ribulose 5-phosphate ⇌ D-xylulose 5-phosphate(2-) | cytosol | 5.1.3.4 | Shigella_sonnei_FDAARGOS_128__.RAST.CDS.3784 | -
Rhamnulokinase | ATP + L-xylulose ⇌ ADP + proton + L-Xylulose 1-phosphate | cytosol | 2.7.1.5 | Shigella_sonnei_FDAARGOS_128__.RAST.CDS.4365 | -
xylose isomerase | aldehydo-D-xylose ⇌ D-xylulose | cytosol | 5.3.1.5 | Shigella_sonnei_FDAARGOS_128__.RAST.CDS.4656 | -

Subsystem: Pentose and glucuronate interconversions